Organism: Zygosaccharomyces rouxii. Proteins placed by automatic annotation (unreviewed entries).

Other members. Genes: ZYRO0C03036g (C5DSU3)

Pathway: L-phenylalanine biosynthesis (amino-acid biosynthesis) in Zygosaccharomyces rouxii.
